Lipid IV(A) biosynthesis in Putridiphycobacter roseus

Class: Glycolipid biosynthesis. Proteins placed by automatic annotation (unreviewed entries).

Sub-pathway: lipid IV(A) from (3R)-3-hydroxytetradecanoyl-[acyl-carrier-protein] and UDP-N-acetyl-alpha-D-glucosamine
Step 2 of 6: UDP-3-O-acyl-N-acetylglucosamine deacetylase (EC 3.5.1.108); 3-hydroxyacyl-[acyl-carrier-protein] dehydratase (EC 4.2.1.59). Genes: lpxC (DNU06_11505, A0A2W1NFR6)
  a UDP-3-O-[(3R)-3-hydroxyacyl]-N-acetyl-alpha-D-glucosamine + H2O = a UDP-3-O-[(3R)-3-hydroxyacyl]-alpha-D-glucosamine + acetate [RHEA:67816]
  a (3R)-hydroxyacyl-[ACP] = a (2E)-enoyl-[ACP] + H2O [RHEA:13097]
Step 6 of 6: tetraacyldisaccharide 4'-kinase (EC 2.7.1.130). Genes: lpxK (DNU06_07340, A0A2W1NDY8)
  a lipid A disaccharide + ATP = a lipid IVA + ADP + H(+) [RHEA:67840]
